Heme biosynthesis in Sedimentisphaera salicampi ST-PulAB-D4

Genome GCF_002117005.1 (Planctomycetota); 3 of 14 orthologous groups present.

- GlnS, Glutamyl-tRNA synthetase (COG0008; EC 6.1.1.17): STSP1_RS07170 (WP_161491664.1, 544 aa), STSP1_RS08520 (WP_085755943.1, 567 aa)
- HemE, Uroporphyrinogen-III decarboxylase (COG0407; EC 4.1.1.37): STSP1_RS00095 (WP_085754393.1, 424 aa), STSP1_RS00660 (WP_085754496.1, 354 aa), STSP1_RS00760 (WP_085754516.1, 372 aa), STSP1_RS00765 (WP_085754517.1, 334 aa), STSP1_RS00770 (WP_085754518.1, 337 aa), STSP1_RS00775 (WP_085754519.1, 379 aa), STSP1_RS01195 (WP_085754596.1, 348 aa), STSP1_RS02725 (WP_085754885.1, 373 aa), STSP1_RS02850 (WP_085756646.1, 342 aa), STSP1_RS03185 (WP_226997502.1, 422 aa), STSP1_RS04070 (WP_161491599.1, 324 aa), STSP1_RS04635 (WP_085755230.1, 362 aa), STSP1_RS07280 (WP_085755723.1, 344 aa), STSP1_RS07375 (WP_085755740.1, 322 aa), STSP1_RS07385 (WP_085755742.1, 370 aa), STSP1_RS07520 (WP_085755768.1, 367 aa), STSP1_RS08230 (WP_085755897.1, 456 aa), STSP1_RS12200 (WP_085756605.1, 392 aa), STSP1_RS12245 (WP_204845166.1, 431 aa)
- HemN, Coproporphyrinogen III oxidase, SAM-dependent (COG0635; EC 1.3.98.3): STSP1_RS00085 (WP_085754391.1, 373 aa)
Not found in this genome: HemA (COG0373), HemL (COG0001), HemB (COG0113), HemC (COG0181), HemD (COG1587), HemF (COG0408), FldA (COG0716), HemY (COG1232), HemJ (COG1981), HemH (COG0276), CysG2 (COG1648)
